Amino acid metabolism > degradation > aromatic amino acid > tyrosine > tyrosine aminotransferase (TAT)
Salvia bowleyana, MapMan bin assignment (PLAZA 5.0)

Identifier: 4.2.8.4.1
Parent bin: Amino acid metabolism > degradation > aromatic amino acid > tyrosine

Genes assigned to this bin (8):
SalBow7G0424, SalBow7G1115, SalBow7G1182, SalBow7G1587, SalBow7G2382, SalBow7G3431, SalBow7G4348, SalBow7G4435
